Gallimonas_merdigallinarum_corn_gapFilled_adapted (ParkinsonLab/Chicken_microbiome): L-lysine biosynthesis III
Organism: Candidatus Gallimonas merdigallinarum
5 reactions and 4 genes.

1. ATP:L-aspartate 4-phosphotransferase, EC 2.7.2.4
   ATP + L-Aspartate <=> ADP + 4-Phospho-L-aspartate  (cytosol)
   Genes: k141_665_2654_1347

2. L-Aspartate-4-semialdehyde:NADP+ oxidoreductase (phosphorylating), EC 1.2.1.11
   Phosphate + NADP + L-Aspartate4-semialdehyde <=> H+ + NADPH + 4-Phospho-L-aspartate  (cytosol)
   Genes: k141_211_944_1948

3. L-Aspartate-4-semialdehyde hydro-lyase (adding pyruvate and cyclizing), EC 4.3.3.7, 4.2.1.52
   Pyruvate + L-Aspartate4-semialdehyde => H2O + H+ + (2S,4S)-4-Hydroxy-2,3,4,5-tetrahydrodipicolinate  (cytosol)
   Genes: k141_404_173_1054

4. 2,3,4,5-Tetrahydrodipicolinate:NAD+ oxidoreductase, EC 1.17.1.8, 1.3.1.26
   H+ + NADH + (2S,4S)-4-Hydroxy-2,3,4,5-tetrahydrodipicolinate => H2O + NAD + tetrahydrodipicolinate  (cytosol)
   Genes: k141_404_1057_1794

5. 2,3,4,5-Tetrahydrodipicolinate:NADP+ oxidoreductase, EC 1.17.1.8, 1.3.1.26
   H+ + NADPH + (2S,4S)-4-Hydroxy-2,3,4,5-tetrahydrodipicolinate => H2O + NADP + tetrahydrodipicolinate  (cytosol)
   Genes: k141_404_1057_1794

Genes: k141_665_2654_1347, k141_211_944_1948, k141_404_173_1054, k141_404_1057_1794